Vesicle trafficking > exocytic trafficking > Exocyst complex > component SEC8
Schrenkiella parvula, MapMan bin assignment (PLAZA 5.0)

Identifier: 22.5.1.5
Parent bin: Vesicle trafficking > exocytic trafficking > Exocyst complex

Genes assigned to this bin (1):
- Sp3g08650
